L-lysine degradation via saccharopine pathway in Neisseria bacilliformis ATCC BAA-1200

Class: Amino-acid degradation. Proteins placed by automatic annotation (unreviewed entries).

Sub-pathway: glutaryl-CoA from L-lysine
Step 6 of 6: dihydrolipoyllysine-residue succinyltransferase (EC 2.3.1.61). Genes: sucB (HMPREF9123_2345, F2BF38)
  N(6)-[(R)-dihydrolipoyl]-L-lysyl-[protein] + succinyl-CoA = N(6)-[(R)-S(8)-succinyldihydrolipoyl]-L-lysyl-[protein] + CoA [RHEA:15213]
